Organism: Caenorhabditis elegans
EC: 3.5.1.26

Reactions catalysed:
L-Asparagine + Water => L-Aspartic acid + Ammonia
L-Asparagine + Water <=> L-Aspartic acid + Ammonia

Function:
Cleaves the GlcNAc-Asn bond which joins oligosaccharides to the peptide of asparagine-linked glycoproteins.

Enzyme or complex: Isoaspartyl peptidase/L-asparaginase (Putative N(4)-(beta-N-acetylglucosaminyl)-L-asparaginase, R04B3.2, UniProt Q21697)